UDP-alpha-D-xylose biosynthesis in Pseudovibrio axinellae

Class: Nucleotide-sugar biosynthesis. Proteins placed by automatic annotation (unreviewed entries).

Other members. Genes: strE_2 (PsAD2_04309, A0A165T3Q3)
